Alanine, aspartate and glutamate metabolism - Mycolicibacterium aurum
KEGG pathway mauu00250
Organism: Mycolicibacterium aurum (Prokaryotes > Bacteria > Actinomycetota > Mycolicibacterium)
Genes are placed on KEGG's reference pathway by orthology. The organism may not use every step.
Class: Metabolism > Amino acid metabolism

GABA (gamma-Aminobutyrate) shunt (module M00027, complete in this genome):
Step 1: L-Glutamate => 4-Aminobutanoate. L-Glutamate <=> 4-Aminobutanoate + CO2 (R00261, EC 4.1.1.15). Catalysed by glutamate decarboxylase: gadB (NCTC10437_01203).
Step 2: 4-Aminobutanoate <=> Succinate semialdehyde. 4-Aminobutanoate + 2-Oxoglutarate <=> Succinate semialdehyde + L-Glutamate (R01648, EC 2.6.1.19). Catalysed by 4-aminobutyrate aminotransferase / (S)-3-amino-2-methylpropionate transaminase / 5-aminovalerate transaminase: gabT (NCTC10437_02416).
Step 3: Succinate semialdehyde => Succinate. Succinate semialdehyde + NAD+ + H2O <=> Succinate + NADH + H+ (R00713, EC 1.2.1.16). Catalysed by succinate-semialdehyde dehydrogenase / glutarate-semialdehyde dehydrogenase: gabD1_1 (NCTC10437_00217), gabD_3 (NCTC10437_01586), gabD_4 (NCTC10437_04593), gabD1_2 (NCTC10437_04799). Alternatively: Succinate semialdehyde + NADP+ + H2O <=> Succinate + NADPH + H+ (R00714, EC 1.2.1.16, 1.2.1.79). Catalysed by succinate-semialdehyde dehydrogenase / glutarate-semialdehyde dehydrogenase: gabD1_1, gabD_3, gabD_4, gabD1_2.

Further reactions:
* L-Glutamate <=> Ammonia + 2-Oxoglutarate. L-Glutamate + NAD+ + H2O <=> 2-Oxoglutarate + Ammonia + NADH + H+ (R00243, EC 1.4.1.2). Catalysed by glutamate dehydrogenase: gdhB_2 (NCTC10437_03815).
* L-Glutamate <=> Ammonia + 2-Oxoglutarate. L-Glutamate + NADP+ + H2O <=> 2-Oxoglutarate + Ammonia + NADPH + H+ (R00248, EC 1.4.1.13). Catalysed by glutamate synthase (NADPH) large chain: gltB_1 (NCTC10437_02669), gltB_4 (NCTC10437_05465); glutamate synthase (NADPH) small chain: gltD_1 (NCTC10437_02670), gltD_2 (NCTC10437_05464).
* L-Glutamine + 2-Oxoglutarate => L-Glutamate. 2 L-Glutamate + NADP+ <=> L-Glutamine + 2-Oxoglutarate + NADPH + H+ (R00114, EC 1.4.1.13). Catalysed by glutamate synthase (NADPH) large chain: gltB_1, gltB_4; glutamate synthase (NADPH) small chain: gltD_1, gltD_2.
* L-Glutamate => L-Glutamine. ATP + L-Glutamate + Ammonia <=> ADP + Orthophosphate + L-Glutamine (R00253, EC 6.3.1.2). Catalysed by glutamine synthetase: glnA_1 (NCTC10437_02134), glnA_2 (NCTC10437_02932), glnA_3 (NCTC10437_03472), glnA_4 (NCTC10437_03477), glnA_5 (NCTC10437_03780), glnT (NCTC10437_05250).
* L-Glutamine => Ammonia + L-Glutamate. L-Glutamine + H2O <=> L-Glutamate + Ammonia (R00256, EC 3.5.1.2, 6.3.5.5). Catalysed by glutaminase: glsA1 (NCTC10437_04058); carbamoyl-phosphate synthase large subunit: carB (NCTC10437_02505); carbamoyl-phosphate synthase small subunit: carA (NCTC10437_02504); phosphoribosylformylglycinamidine synthase subunit PurQ / glutaminase: purQ (NCTC10437_04888).
* L-Glutamine => Carbamoyl phosphate. 2 ATP + L-Glutamine + HCO3- + H2O <=> 2 ADP + Orthophosphate + L-Glutamate + Carbamoyl phosphate (R00575, EC 6.3.5.5). Catalysed by carbamoyl-phosphate synthase large subunit: carB; carbamoyl-phosphate synthase small subunit: carA.
* L-Glutamine => D-Glucosamine 6-phosphate. L-Glutamine + D-Fructose 6-phosphate <=> L-Glutamate + D-Glucosamine 6-phosphate (R00768, EC 2.6.1.16). Catalysed by glutamine---fructose-6-phosphate transaminase (isomerizing): glmS_1 (NCTC10437_01196).
* L-Glutamine => 5-Phosphoribosylamine. 5-Phosphoribosylamine + Diphosphate + L-Glutamate <=> L-Glutamine + 5-Phospho-alpha-D-ribose 1-diphosphate + H2O (R01072, EC 2.4.2.14). Catalysed by amidophosphoribosyltransferase: purF (NCTC10437_04873).
* (S)-1-Pyrroline-5-carboxylate <=> L-Glutamate. (S)-1-Pyrroline-5-carboxylate + NAD+ + 2 H2O <=> L-Glutamate + NADH + H+ (R00707, EC 1.2.1.88). Catalysed by RHH-type transcriptional regulator, proline utilization regulon repressor / proline dehydrogenase / delta 1-pyrroline-5-carboxylate dehydrogenase: putA (NCTC10437_04256).
* (S)-1-Pyrroline-5-carboxylate <=> L-Glutamate. (S)-1-Pyrroline-5-carboxylate + NADP+ + 2 H2O <=> L-Glutamate + NADPH + H+ (R00708, EC 1.2.1.88). Catalysed by RHH-type transcriptional regulator, proline utilization regulon repressor / proline dehydrogenase / delta 1-pyrroline-5-carboxylate dehydrogenase: putA.
* L-Alanine <=> Pyruvate. L-Alanine + 2-Oxoglutarate <=> Pyruvate + L-Glutamate (R00258, EC 2.6.1.2). Catalysed by alanine-synthesizing transaminase: NCTC10437_00448.
* Pyruvate => L-Alanine. L-Alanine + NAD+ + H2O <=> Pyruvate + Ammonia + NADH + H+ (R00396, EC 1.4.1.1). Catalysed by alanine dehydrogenase: ald (NCTC10437_02208).
* L-Aspartate => Oxaloacetate. L-Aspartate + H2O + Oxygen <=> Oxaloacetate + Ammonia + Hydrogen peroxide (R00357, EC 1.4.3.16). Catalysed by L-aspartate oxidase: nadB_2 (NCTC10437_02645).
* L-Asparagine => L-Aspartate. L-Asparagine + H2O <=> L-Aspartate + Ammonia (R00485, EC 3.5.1.1). Catalysed by L-asparaginase: ansB (NCTC10437_02622).
* L-Aspartate <=> L-Asparagine. ATP + L-Aspartate + L-Glutamine + H2O <=> AMP + Diphosphate + L-Asparagine + L-Glutamate (R00578, EC 6.3.5.4). Catalysed by asparagine synthase (glutamine-hydrolysing): asnB_1 (NCTC10437_02132), asnB_2 (NCTC10437_03451).
* L-Aspartate => N6-(1,2-Dicarboxyethyl)-AMP. GTP + IMP + L-Aspartate <=> GDP + Orthophosphate + N6-(1,2-Dicarboxyethyl)-AMP (R01135, EC 6.3.4.4). Catalysed by adenylosuccinate synthase: purA (NCTC10437_00510).
* N6-(1,2-Dicarboxyethyl)-AMP => Fumarate. N6-(1,2-Dicarboxyethyl)-AMP <=> Fumarate + AMP (R01083, EC 4.3.2.2). Catalysed by adenylosuccinate lyase: purB (NCTC10437_04902).
* L-Aspartate => N-Carbamoyl-L-aspartate. Carbamoyl phosphate + L-Aspartate <=> Orthophosphate + N-Carbamoyl-L-aspartate (R01397, EC 2.1.3.2). Catalysed by aspartate carbamoyltransferase catalytic subunit: pyrB (NCTC10437_02501).
* L-Aspartate => N-(L-Arginino)succinate. ATP + L-Citrulline + L-Aspartate <=> AMP + Diphosphate + N-(L-Arginino)succinate (R01954, EC 6.3.4.5). Catalysed by argininosuccinate synthase: argG (NCTC10437_03156).
* N-(L-Arginino)succinate => Fumarate. N-(L-Arginino)succinate <=> Fumarate + L-Arginine (R01086, EC 4.3.2.1). Catalysed by argininosuccinate lyase: argH (NCTC10437_03155).

Modules complete in this genome:
* GABA (gamma-Aminobutyrate) shunt (M00027)
